One subsystem of EMBL GEMs Nostoc punctiforme PCC 73102 ATCC 29133 PCC 73102, a genome-scale metabolic model of Nostoc punctiforme PCC 73102 ATCC 29133 PCC 73102: 30 reactions and 20 genes.
The model file names no subsystems; reactions are grouped by the subsystem or pathway that their identifiers have in BiGG, VMH, KEGG or MetaCyc, so a group may be only a fragment of its pathway.

1. D-alanine-D-alanine dipeptidase, EC 3.4.13.22
   D-Alanyl-D-alanine + H2O => 2 D-Alanine  (cytosol)
   Genes: WP_012407290.1

2. Murein D,D-endopeptidase (murein5px4p) (periplasm)
   H2O + Two disacharide linked murein units, pentapeptide crosslinked tetrapeptide (A2pm->D-ala) (middle of chain) => Two linked disacharide pentapeptide and tetrapeptide murein units (uncrosslinked, middle of chain)  (periplasm)
   Genes: WP_012408416.1 or WP_012409105.1

3. Murein D,D-endopeptidase (murein4px4px4p) (periplasm)
   H2O + Three disacharide linked murein units (tetrapeptide crosslinked tetrapeptide (A2pm->D-ala) & tetrapeptide corsslinked tetrapeptide (A2pm->D-ala)) (middle of chain) => Three disacharide linked murein units (tetrapeptide crosslinked tetrapeptide (A2pm->D-ala), one uncrosslinked tetrapaptide) (middle of chain)  (periplasm)
   Genes: WP_012408416.1 or WP_012409105.1

4. Murein lytic transglycosylase (murein4px4p4p) (periplasm)
   Three disacharide linked murein units (tetrapeptide crosslinked tetrapeptide (A2pm->D-ala), one uncrosslinked tetrapaptide) (middle of chain) => N-Acetyl-D-glucosamine(anhydrous)N-Acetylmuramyl-tetrapeptide + Two disacharide linked murein units, tetrapeptide corsslinked tetrapeptide (A2pm->D-ala) (middle of chain)  (periplasm)
   Genes: WP_012411892.1 or WP_041566437.1

5. N-Acetyl-D-glucosamine(anhydrous)N-Acetylmuramyl-tetrapeptide amidase (periplasm)
   N-Acetyl-D-glucosamine(anhydrous)N-Acetylmuramyl-tetrapeptide + H2O => L-alanine-D-glutamate-meso-2,6-diaminoheptanedioate-D-alanine + N-Acetyl-D-glucosamine(anhydrous)N-Acetylmuramic acid  (periplasm)
   Genes: WP_041565294.1 or WP_041566320.1

6. Tetrapeptide (LalaDgluMdapDala) transport via ABC system (periplasm)
   ATP [cytosol] + H2O [cytosol] + L-alanine-D-glutamate-meso-2,6-diaminoheptanedioate-D-alanine [periplasm] => L-alanine-D-glutamate-meso-2,6-diaminoheptanedioate-D-alanine [cytosol] + ADP [cytosol] + H+ [cytosol] + Phosphate [cytosol]

7. Tetrapeptide L,D-carboxypeptidase
   L-alanine-D-glutamate-meso-2,6-diaminoheptanedioate-D-alanine + H2O => L-alanine-D-glutamate-meso-2,6-diaminoheptanedioate + D-Alanine  (cytosol)
   Genes: WP_012409097.1 or WP_041565933.1

8. UDP-N-acetylmuramate:L-alanyl-gamma-D-glutamyl-meso-diaminopimelate ligase
   L-alanine-D-glutamate-meso-2,6-diaminoheptanedioate + ATP + UDP-N-acetylmuramate => ADP + H+ + Phosphate + UDP-N-acetylmuramoyl-L-alanyl-D-gamma-glutamyl-meso-2,6-diaminopimelate  (cytosol)

9. GlcNAc-anhMurNAc transport in via proton symport (periplasm)
   N-Acetyl-D-glucosamine(anhydrous)N-Acetylmuramic acid [periplasm] + H+ [periplasm] => N-Acetyl-D-glucosamine(anhydrous)N-Acetylmuramic acid [cytosol] + H+ [cytosol]
   Genes: WP_012410823.1

10. N-Acetyl-D-glucosamine(anhydrous)N-Acetylmuramyl beta -1,4-N-acetylglucosaminidase
   N-Acetyl-D-glucosamine(anhydrous)N-Acetylmuramic acid + H2O => N-Acetyl-D-glucosamine + 1,6-anhydrous-N-Acetylmuramate  (cytosol)
   Genes: WP_012407160.1 or WP_012408255.1 or WP_012409302.1

11. N-acetylglucosamine kinase, EC 2.7.1.59
   N-Acetyl-D-glucosamine + ATP => N-Acetyl-D-glucosamine 6-phosphate + ADP + H+  (cytosol)
   Genes: WP_012407007.1

12. 1,6-anhydrous-N-Acetylmuramate kinase
   1,6-anhydrous-N-Acetylmuramate + ATP + H2O => N-acetylmuramate 6-phosphate + ADP + H+  (cytosol)
   Genes: WP_012407106.1

13. GlcNAc-anhMurNAc tetrapeptide transport in via proton symport (periplasm)
   N-Acetyl-D-glucosamine(anhydrous)N-Acetylmuramyl-tetrapeptide [periplasm] + H+ [periplasm] => N-Acetyl-D-glucosamine(anhydrous)N-Acetylmuramyl-tetrapeptide [cytosol] + H+ [cytosol]
   Genes: WP_012410823.1

14. N-Acetyl-D-glucosamine(anhydrous)N-Acetylmuramyl-tetrapeptide amidase
   N-Acetyl-D-glucosamine(anhydrous)N-Acetylmuramyl-tetrapeptide + H2O => L-alanine-D-glutamate-meso-2,6-diaminoheptanedioate-D-alanine + N-Acetyl-D-glucosamine(anhydrous)N-Acetylmuramic acid  (cytosol)
   Genes: WP_041566320.1

15. N-Acetyl-D-glucosamine(anhydrous)N-Acetylmuramyl-tetrapeptide L,D-carboxypeptidase
   N-Acetyl-D-glucosamine(anhydrous)N-Acetylmuramyl-tetrapeptide + H2O => D-Alanine + N-Acetyl-D-glucosamine(anhydrous)N-Acetylmuramyl-tripeptide  (cytosol)
   Genes: WP_012409097.1 or WP_041565933.1

16. N-Acetyl-D-glucosamine(anhydrous)N-Acetylmuramyl-tripeptide amidase
   N-Acetyl-D-glucosamine(anhydrous)N-Acetylmuramyl-tripeptide + H2O => L-alanine-D-glutamate-meso-2,6-diaminoheptanedioate + N-Acetyl-D-glucosamine(anhydrous)N-Acetylmuramic acid  (cytosol)
   Genes: WP_041566320.1

17. N-Acetyl-D-glucosamine(anhydrous)N-Acetylmuramyl-tripeptide beta -1,4-N-acetylglucosaminidase
   N-Acetyl-D-glucosamine(anhydrous)N-Acetylmuramyl-tripeptide + H2O => N-Acetyl-D-glucosamine + 1,6-anhydrous-N-Acetylmuramyl-tripeptide  (cytosol)
   Genes: WP_012407160.1 or WP_012408255.1 or WP_012409302.1

18. Anhydrous-N-Acetylmuramyl-tripeptide amidase
   1,6-anhydrous-N-Acetylmuramyl-tripeptide + H2O => L-alanine-D-glutamate-meso-2,6-diaminoheptanedioate + 1,6-anhydrous-N-Acetylmuramate  (cytosol)
   Genes: WP_041566320.1

19. N-Acetyl-D-glucosamine(anhydrous)N-Acetylmuramyl-tetrapeptide beta -1,4-N-acetylglucosaminidase
   N-Acetyl-D-glucosamine(anhydrous)N-Acetylmuramyl-tetrapeptide + H2O => N-Acetyl-D-glucosamine + 1,6-anhydrous-N-Acetylmuramyl-tetrapeptide  (cytosol)
   Genes: WP_012407160.1 or WP_012408255.1 or WP_012409302.1

20. Anhydrous-N-Acetylmuramyl-tetrapeptide amidase
   1,6-anhydrous-N-Acetylmuramyl-tetrapeptide + H2O => L-alanine-D-glutamate-meso-2,6-diaminoheptanedioate-D-alanine + 1,6-anhydrous-N-Acetylmuramate  (cytosol)
   Genes: WP_041566320.1

21. Anhydrous-N-Acetylmuramyl-tetrapeptide L,D-carboxypeptidase
   1,6-anhydrous-N-Acetylmuramyl-tetrapeptide + H2O => D-Alanine + 1,6-anhydrous-N-Acetylmuramyl-tripeptide  (cytosol)
   Genes: WP_012409097.1 or WP_041565933.1

22. Murein D,D-endopeptidase (murein4px4p) (periplasm)
   H2O + Two disacharide linked murein units, tetrapeptide corsslinked tetrapeptide (A2pm->D-ala) (middle of chain) => Two linked disacharide tetrapeptide murein units (uncrosslinked, middle of chain)  (periplasm)
   Genes: WP_012408416.1 or WP_012409105.1

23. Murein lytic transglycosylase (murein4p4p) (periplasm)
   Two linked disacharide tetrapeptide murein units (uncrosslinked, middle of chain) => 2 N-Acetyl-D-glucosamine(anhydrous)N-Acetylmuramyl-tetrapeptide  (periplasm)
   Genes: WP_012411892.1 or WP_041566437.1

24. Murein L,D-endopeptidase (murein3px3p) (periplasm)
   H2O + Two disacharide linked murein units, tripeptide crosslinked tripeptide (A2pm->A2pm) (middle of chain) => Two linked disacharide tripeptide murein units (uncrosslinked, middle of chain)  (periplasm)
   Genes: WP_012409371.1 or WP_012410613.1 or WP_012410956.1 or WP_012411227.1 or WP_041565408.1

25. Murein lytic transglycosylase (murein3p3p) (periplasm)
   Two linked disacharide tripeptide murein units (uncrosslinked, middle of chain) => 2 N-Acetyl-D-glucosamine(anhydrous)N-Acetylmuramyl-tripeptide  (periplasm)
   Genes: WP_012411892.1 or WP_041566437.1

26. N-Acetyl-D-glucosamine(anhydrous)N-Acetylmuramyl-tripeptide amidase (periplasm)
   N-Acetyl-D-glucosamine(anhydrous)N-Acetylmuramyl-tripeptide + H2O => L-alanine-D-glutamate-meso-2,6-diaminoheptanedioate + N-Acetyl-D-glucosamine(anhydrous)N-Acetylmuramic acid  (periplasm)
   Genes: WP_041565294.1 or WP_041566320.1

27. Tripeptide (LalaDgluMdap) transport via ABC system (periplasm)
   ATP [cytosol] + H2O [cytosol] + L-alanine-D-glutamate-meso-2,6-diaminoheptanedioate [periplasm] => L-alanine-D-glutamate-meso-2,6-diaminoheptanedioate [cytosol] + ADP [cytosol] + H+ [cytosol] + Phosphate [cytosol]

28. GlcNAc-anhMurNAc tripeptide transport in via proton symport (periplasm)
   N-Acetyl-D-glucosamine(anhydrous)N-Acetylmuramyl-tripeptide [periplasm] + H+ [periplasm] => N-Acetyl-D-glucosamine(anhydrous)N-Acetylmuramyl-tripeptide [cytosol] + H+ [cytosol]
   Genes: WP_012410823.1

29. Murein L,D-endopeptidase (murein5px3p) (periplasm)
   H2O + Two disacharide linked murein units, pentapeptide corsslinked tripeptide (A2pm->A2pm) (middle of chain) => Two linked disacharide pentapeptide and tripeptide murein units (uncrosslinked, middle of chain)  (periplasm)
   Genes: WP_012409371.1 or WP_012410613.1 or WP_012410956.1 or WP_012411227.1 or WP_041565408.1

30. Murein lytic transglycosylase (murein4p3p) (periplasm)
   Two linked disacharide tetrapeptide and tripeptide murein units (uncrosslinked, middle of chain) => N-Acetyl-D-glucosamine(anhydrous)N-Acetylmuramyl-tripeptide + N-Acetyl-D-glucosamine(anhydrous)N-Acetylmuramyl-tetrapeptide  (periplasm)
   Genes: WP_012411892.1 or WP_041566437.1

Subsystem: Murein Recycling